Pathway: Carbon fixation in photosynthetic organisms - Marinomonas mediterranea
KEGG pathway mme00710
Organism: Marinomonas mediterranea (Prokaryotes > Bacteria > other Gammaproteobacteria > Marinomonas)
Projected from a reference pathway through KEGG orthologs, so not all of it need apply to this organism.
Only part of this genome's gene assignments is listed here.
Class: Metabolism > Energy metabolism

## Reductive pentose phosphate cycle (Calvin cycle) (module M00165, partly present)
Step 1: CO2 + D-Ribulose 1,5-bisphosphate => 3-Phospho-D-glycerate. Reaction R00024.
Step 2: 3-Phospho-D-glycerate => 3-Phospho-D-glyceroyl phosphate. ATP + 3-Phospho-D-glycerate <=> ADP + 3-Phospho-D-glyceroyl phosphate (R01512, EC 2.7.2.3). Catalysed by phosphoglycerate kinase: Marme_4013.
Step 3: 3-Phospho-D-glyceroyl phosphate => D-Glyceraldehyde 3-phosphate. D-Glyceraldehyde 3-phosphate + Orthophosphate + NAD+ <=> 3-Phospho-D-glyceroyl phosphate + NADH + H+ (R01061, EC 1.2.1.12). Catalysed by glyceraldehyde 3-phosphate dehydrogenase (phosphorylating): Marme_0573, Marme_3417.
Step 4: D-Glyceraldehyde 3-phosphate <=> Glycerone phosphate (R01015, EC 5.3.1.1). Catalysed by triosephosphate isomerase (TIM): Marme_0975.
Step 5: D-Glyceraldehyde 3-phosphate + Glycerone phosphate => D-Fructose 1,6-bisphosphate. D-Fructose 1,6-bisphosphate <=> Glycerone phosphate + D-Glyceraldehyde 3-phosphate (R01068, EC 4.1.2.13). Catalysed by fructose-bisphosphate aldolase, class II: Marme_2134, Marme_4012.
Step 6: D-Fructose 1,6-bisphosphate => D-Fructose 6-phosphate. D-Fructose 1,6-bisphosphate + H2O <=> D-Fructose 6-phosphate + Orthophosphate (R00762, EC 3.1.3.11). Catalysed by fructose-1,6-bisphosphatase I: Marme_3753.
Step 7: D-Fructose 6-phosphate + D-Glyceraldehyde 3-phosphate <=> D-Erythrose 4-phosphate + D-Xylulose 5-phosphate (R01067, EC 2.2.1.1). Catalysed by transketolase: Marme_1616, Marme_1617, Marme_4015.
Step 8: D-Erythrose 4-phosphate + Glycerone phosphate => Sedoheptulose 1,7-bisphosphate. Sedoheptulose 1,7-bisphosphate <=> Glycerone phosphate + D-Erythrose 4-phosphate (R01829, EC 4.1.2.13). Catalysed by fructose-bisphosphate aldolase, class II: Marme_2134, Marme_4012.
Step 9: From the product of step 7: D-Erythrose 4-phosphate + D-Fructose 6-phosphate => Sedoheptulose 7-phosphate + D-Glyceraldehyde 3-phosphate. Sedoheptulose 7-phosphate + D-Glyceraldehyde 3-phosphate <=> D-Erythrose 4-phosphate + D-Fructose 6-phosphate (R08575, EC 2.2.1.2). Catalysed by transaldolase: Marme_1806.
Step 10: From the product of step 8: Sedoheptulose 1,7-bisphosphate => Sedoheptulose 7-phosphate. Reaction R01845.
Step 11: Sedoheptulose 7-phosphate + D-Glyceraldehyde 3-phosphate <=> D-Ribose 5-phosphate + D-Xylulose 5-phosphate (R01641, EC 2.2.1.1). Catalysed by transketolase: Marme_1616, Marme_1617, Marme_4015.
Step 12: D-Ribose 5-phosphate <=> D-Ribulose 5-phosphate (R01056, EC 5.3.1.6). Catalysed by ribose 5-phosphate isomerase A: Marme_3752.
Step 13: From the product of step 11: D-Xylulose 5-phosphate => D-Ribulose 5-phosphate. D-Ribulose 5-phosphate <=> D-Xylulose 5-phosphate (R01529, EC 5.1.3.1). Catalysed by ribulose-phosphate 3-epimerase: Marme_1024.
Step 14: D-Ribulose 5-phosphate => D-Ribulose 1,5-bisphosphate. Reaction R01523.

## C4-dicarboxylic acid cycle, phosphoenolpyruvate carboxykinase type (module M00170, partly present)
Step 1: Phosphoenolpyruvate => Oxaloacetate. Orthophosphate + Oxaloacetate <=> H2O + Phosphoenolpyruvate + CO2 (R00345, EC 4.1.1.31). Catalysed by phosphoenolpyruvate carboxylase: Marme_1124.
Step 2: Oxaloacetate <=> L-Aspartate. Reaction R00355.
Step 3: L-Aspartate <=> Oxaloacetate. Reaction R00355.
Step 4: Oxaloacetate => Phosphoenolpyruvate. ATP + Oxaloacetate <=> ADP + Phosphoenolpyruvate + CO2 (R00341, EC 4.1.1.49). Catalysed by phosphoenolpyruvate carboxykinase (ATP): Marme_3304.
